Protein biosynthesis > organelle machinery
Acer truncatum, MapMan bin assignment (PLAZA 5.0)

Identifier: 17.7
Parent bin: Protein biosynthesis
Child terms with annotated genes: Protein biosynthesis > organelle machinery > mitochondrial ribosome (55); Protein biosynthesis > organelle machinery > plastidial ribosome (64); Protein biosynthesis > organelle machinery > translation initiation (8); Protein biosynthesis > organelle machinery > translation elongation (8); Protein biosynthesis > organelle machinery > translation termination (7); Protein biosynthesis > organelle machinery > peptide deformylation (2)

Protein biosynthesis > organelle machinery > mitochondrial ribosome (55):
Atru.chr1.1133, Atru.chr1.1611, Atru.chr1.3070, Atru.chr1.3246, Atru.chr1.3247, Atru.chr1.396, Atru.chr1.953, Atru.chr10.1163, Atru.chr10.2278, Atru.chr10.2291, Atru.chr10.2382, Atru.chr10.430, Atru.chr11.1129, Atru.chr11.646, Atru.chr12.612, Atru.chr13.1326, Atru.chr13.1328, Atru.chr13.1331, Atru.chr13.1370, Atru.chr13.1372, Atru.chr13.1374, Atru.chr2.3508, Atru.chr2.80, Atru.chr3.1019, Atru.chr3.1047,
Atru.chr3.117, Atru.chr3.1907, Atru.chr3.4201, Atru.chr3.4202, Atru.chr3.580, Atru.chr3.729, Atru.chr4.3151, Atru.chr4.63, Atru.chr4.645, Atru.chr4.828, Atru.chr5.2699, Atru.chr6.2514, Atru.chr6.2549, Atru.chr6.2557, Atru.chr6.2771_Atru.chr6.2772, Atru.chr6.2792, Atru.chr7.1082, Atru.chr7.1705, Atru.chr7.200, Atru.chr7.2646, Atru.chr8.1086, Atru.chr8.1304, Atru.chr8.2333, Atru.chr8.89, Atru.chr8.947,
Atru.chr9.1013, Atru.chr9.238, Atru.chr9.2421, Atru.chr9.2482, Atru.chr9.504

Protein biosynthesis > organelle machinery > plastidial ribosome (64):
- Atru.chr1.1518
- Atru.chr1.1520
- Atru.chr1.3247
- Atru.chr10.1577
- Atru.chr10.1684
- Atru.chr10.1690
- Atru.chr10.1848
- Atru.chr11.1129
- Atru.chr11.1298
- Atru.chr11.2307
- Atru.chr11.2577
- Atru.chr11.2667
- Atru.chr11.440
- Atru.chr12.138
- Atru.chr12.2428
- Atru.chr12.612
- Atru.chr13.1326
- Atru.chr13.1328
- Atru.chr13.1331
- Atru.chr13.1370
- Atru.chr13.1372
- Atru.chr13.1374
- Atru.chr13.1774
- Atru.chr13.1804
- Atru.chr13.1817
- Atru.chr13.432
- Atru.chr13.566
- Atru.chr13.910
- Atru.chr2.1621
- Atru.chr2.2011
- Atru.chr2.2408
- Atru.chr2.3143
- Atru.chr2.3664
- Atru.chr2.735
- Atru.chr2.739
- Atru.chr3.3505
- Atru.chr3.4076
- Atru.chr3.4250
- Atru.chr4.1981
- Atru.chr4.3103
- Atru.chr4.3197
- Atru.chr4.42
- Atru.chr4.443
- Atru.chr5.1361
- Atru.chr5.1442
- Atru.chr5.3178
- Atru.chr5.551
- Atru.chr6.2226
- Atru.chr6.2319
- Atru.chr6.2549
- Atru.chr6.2557
- Atru.chr6.2579
- Atru.chr6.3175
- Atru.chr7.1347
- Atru.chr7.353
- Atru.chr8.1086
- Atru.chr8.2216
- Atru.chr8.2424
- Atru.chr8.28
- Atru.chr9.1013
- Atru.chr9.1227
- Atru.chr9.1843
- Atru.chr9.1939
- Atru.chr9.917

Protein biosynthesis > organelle machinery > translation initiation (8):
- Atru.BG.116.p
- Atru.chr1.1777
- Atru.chr1.2540
- Atru.chr2.1845
- Atru.chr3.3284
- Atru.chr5.3384
- Atru.chr7.16
- Atru.chr9.2077

Protein biosynthesis > organelle machinery > translation elongation (8):
Atru.chr3.2092, Atru.chr8.117, Atru.chr9.1395, Atru.chr9.2586, Atru.chr5.204, Atru.chr5.1351, Atru.chr1.951, Atru.chr7.1389

Protein biosynthesis > organelle machinery > translation termination (7):
- Atru.BG.131.p
- Atru.chr1.1244
- Atru.chr12.1702
- Atru.chr5.1246
- Atru.chr5.1447
- Atru.chr5.881
- Atru.chr6.2518

Protein biosynthesis > organelle machinery > peptide deformylation (2):
Atru.chr1.3054, Atru.chr6.2325
